A KEGG organism pathway
Organism: Thermoflexus hugenholtzii (Prokaryotes > Bacteria > Chloroflexota > Thermoflexus)
Derived from the reference map by orthology, which does not show that the pathway is active here.
Only part of this genome's gene assignments is listed here.

## Reactions
3-Oxopalmitoyl-CoA <=> Tetradecanoyl-CoA + Acetyl-CoA. Tetradecanoyl-CoA + Acetyl-CoA <=> CoA + 3-Oxopalmitoyl-CoA (R03991, EC 2.3.1.16). Catalysed by acetyl-CoA acyltransferase: KNN16_11380.
3-Oxotetradecanoyl-CoA <=> Lauroyl-CoA + Acetyl-CoA. Lauroyl-CoA + Acetyl-CoA <=> CoA + 3-Oxotetradecanoyl-CoA (R03858, EC 2.3.1.16). Catalysed by acetyl-CoA acyltransferase: KNN16_11380.
3-Oxododecanoyl-CoA <=> Decanoyl-CoA + Acetyl-CoA. Decanoyl-CoA + Acetyl-CoA <=> CoA + 3-Oxododecanoyl-CoA (R04742, EC 2.3.1.16). Catalysed by acetyl-CoA acyltransferase: KNN16_11380.
3-Oxodecanoyl-CoA <=> Octanoyl-CoA + Acetyl-CoA. Octanoyl-CoA + Acetyl-CoA <=> CoA + 3-Oxodecanoyl-CoA (R03778, EC 2.3.1.16). Catalysed by acetyl-CoA acyltransferase: KNN16_11380.
3-Oxooctanoyl-CoA <=> Hexanoyl-CoA + Acetyl-CoA. Hexanoyl-CoA + Acetyl-CoA <=> CoA + 3-Oxooctanoyl-CoA (R04747, EC 2.3.1.16). Catalysed by acetyl-CoA acyltransferase: KNN16_11380.
3-Oxohexanoyl-CoA <=> Butanoyl-CoA + Acetyl-CoA. Acetyl-CoA + Butanoyl-CoA <=> CoA + 3-Oxohexanoyl-CoA (R01177, EC 2.3.1.16, 2.3.1.9). Catalysed by acetyl-CoA C-acetyltransferase: KNN16_11460, KNN16_13075; acetyl-CoA acyltransferase: KNN16_11380.
Acetoacetyl-CoA <=> Acetyl-CoA. 2 Acetyl-CoA <=> CoA + Acetoacetyl-CoA (R00238, EC 2.3.1.16, 2.3.1.9). Catalysed by acetyl-CoA C-acetyltransferase: KNN16_11460, KNN16_13075; acetyl-CoA acyltransferase: KNN16_11380.
Hexadecanoic acid <=> Palmitoyl-CoA. ATP + Hexadecanoic acid + CoA <=> AMP + Palmitoyl-CoA + Diphosphate (R01280, EC 6.2.1.3). Catalysed by long-chain-fatty-acid---CoA ligase: KNN16_11425.

This pathway is Fatty acid degradation - Thermoflexus hugenholtzii.
KEGG pathway thug00071
Class: Metabolism > Lipid metabolism

## Modules complete in this genome
beta-Oxidation, acyl-CoA synthesis (M00086)
beta-Oxidation (M00087)
